Organism: Chondrus crispus
Source: MapMan bin assignment (Mercator4 X4, Ensembl Plants 39)

Genes assigned to this bin (1):
- CHC_T00004376001 (hypothetical protein)

MapMan bin: Solute transport > carrier-mediated transport > PIC1 chloroplast iron permease
Identifier: 24.2.15
Parent bin: Solute transport > carrier-mediated transport
